# Sulfoquinovose metabolism - Achromobacter mucicolens
KEGG pathway amui00566
Organism: Achromobacter mucicolens (Prokaryotes > Bacteria > Betaproteobacteria > Achromobacter)
Genes are placed on KEGG's reference pathway by orthology. The organism may not use every step.
Only part of this genome's gene assignments is listed here.

Reactions:
  Links (2R)-3-Sulfolactate and Pyruvate. (2R)-3-Sulfolactate <=> Pyruvate + HSO3- (R07633, EC 4.4.1.24). Catalysed by (2R)-sulfolactate sulfo-lyase subunit beta: PE062_26100.
